MapMan bin: Protein homeostasis > proteolysis > metallopeptidase activities > M16-class metallopeptidase activities > peptidase (PQQL-like)
Species: Cucumis sativus
Database: MapMan bin assignment (MapMan store resource 536)
Identifier: 19.4.5.4.1
Parent bin: Protein homeostasis > proteolysis > metallopeptidase activities > M16-class metallopeptidase activities

Genes assigned to this bin (1):
- csav3_2g001610
